A KEGG organism pathway
Organism: Wujia chipingensis (Prokaryotes > Bacteria > Clostridia > Wujia)
The steps and any description are KEGG's general ones. This genome's genes are matched to them by orthology.

## Reaction sequence 1
(1) L-Serine <=> O-Acetyl-L-serine. L-Serine + Acetyl-CoA <=> O-Acetyl-L-serine + CoA (R00586, EC 2.3.1.30). Catalysed by serine O-acetyltransferase: H9Q76_13030.
(2) O-Acetyl-L-serine + Hydrogen sulfide => L-Cysteine. O-Acetyl-L-serine + Hydrogen sulfide <=> L-Cysteine + Acetate (R00897, EC 2.5.1.47). Catalysed by cysteine synthase: cysK (H9Q76_03785), cysK (H9Q76_07975).

## Reaction sequence 2 (genes listed for only part of it)
(1) L-Aspartate => 4-Phospho-L-aspartate. ATP + L-Aspartate <=> ADP + 4-Phospho-L-aspartate (R00480, EC 2.7.2.4). Catalysed by aspartate kinase: H9Q76_10320.
(2) 4-Phospho-L-aspartate => L-Aspartate 4-semialdehyde. L-Aspartate 4-semialdehyde + Orthophosphate + NADP+ <=> 4-Phospho-L-aspartate + NADPH + H+ (R02291, EC 1.2.1.11). Catalysed by aspartate-semialdehyde dehydrogenase: asd (H9Q76_05610).
(3) L-Aspartate 4-semialdehyde <=> L-Homoserine. L-Homoserine + NAD+ <=> L-Aspartate 4-semialdehyde + NADH + H+ (R01773, EC 1.1.1.3). Catalysed by homoserine dehydrogenase: H9Q76_01700. Alternatively: L-Homoserine + NADP+ <=> L-Aspartate 4-semialdehyde + NADPH + H+ (R01775, EC 1.1.1.3). Catalysed by homoserine dehydrogenase: H9Q76_01700.
(4) L-Homoserine <=> O-Succinyl-L-homoserine. Succinyl-CoA + L-Homoserine <=> CoA + O-Succinyl-L-homoserine (R01777, EC 2.3.1.46). Catalysed by homoserine O-succinyltransferase/O-acetyltransferase: metA (H9Q76_07160).
(5) O-Succinyl-L-homoserine => L-Cystathionine. Reaction R03260. No gene is listed for this step.
(6) From the product of step 3: L-Homoserine => O-Phospho-L-homoserine. Reaction R01771. No gene is listed for this step.
(7) O-Phospho-L-homoserine => L-Cystathionine. Reaction R13363. No gene is listed for this step.
(8) L-Cystathionine => L-Homocysteine. L-Cystathionine + H2O <=> L-Homocysteine + Ammonia + Pyruvate (R01286, EC 4.4.1.13). Catalysed by cysteine-S-conjugate beta-lyase: H9Q76_05805.
(9) L-Homocysteine => L-Methionine. 5-Methyltetrahydrofolate + L-Homocysteine <=> Tetrahydrofolate + L-Methionine (R00946, EC 2.1.1.13). Catalysed by 5-methyltetrahydrofolate--homocysteine methyltransferase: H9Q76_06360.

## Reaction sequence 3 (genes listed for only part of it)
(1) L-Methionine => S-Adenosyl-L-methionine. Orthophosphate + Diphosphate + S-Adenosyl-L-methionine <=> ATP + L-Methionine + H2O (R00177, EC 2.5.1.6). Catalysed by S-adenosylmethionine synthetase: H9Q76_00735.
(2) S-Adenosyl-L-methionine => S-Adenosyl-L-homocysteine. Reaction R10404. No gene is listed for this step.
(3) S-Adenosyl-L-homocysteine => S-Ribosyl-L-homocysteine. S-Adenosyl-L-homocysteine + H2O <=> S-Ribosyl-L-homocysteine + Adenine (R00194, EC 3.2.2.9). Catalysed by adenosylhomocysteine nucleosidase: H9Q76_05280.
(4) S-Ribosyl-L-homocysteine => L-Homocysteine. S-Ribosyl-L-homocysteine <=> (S)-4,5-Dihydroxypentane-2,3-dione + L-Homocysteine (R01291, EC 4.4.1.21). Catalysed by S-ribosylhomocysteine lyase: H9Q76_05285.
(5) L-Homocysteine => L-Cystathionine. Reaction R10305. No gene is listed for this step.
(6) L-Cystathionine <=> L-Cysteine. Reaction R01001. No gene is listed for this step.

## Further reactions
* 5'-Methylthioadenosine => 5-Methylthio-D-ribose. 5'-Methylthioadenosine + H2O <=> Adenine + 5-Methylthio-D-ribose (R01401, EC 3.2.2.9). Catalysed by adenosylhomocysteine nucleosidase: H9Q76_05280.
* 5'-Methylthioadenosine => S-Methyl-5-thio-D-ribose 1-phosphate. 5'-Methylthioadenosine + Orthophosphate <=> Adenine + S-Methyl-5-thio-D-ribose 1-phosphate (R01402, EC 2.4.2.28). Catalysed by purine-nucleoside/S-methyl-5'-thioadenosine phosphorylase / adenosine deaminase: pgeF (H9Q76_06255).
* S-Adenosyl-L-methionine => S-Adenosyl-L-homocysteine. S-Adenosyl-L-methionine + DNA cytosine <=> S-Adenosyl-L-homocysteine + 5-Methylcytosine in DNA (R04858, EC 2.1.1.37). Catalysed by DNA (cytosine-5)-methyltransferase 1: H9Q76_02150, dcm (H9Q76_12205), H9Q76_12215.
* Methanethiol => L-Methionine. O-Acetyl-L-homoserine + Methanethiol <=> L-Methionine + Acetate (R00651, EC 2.5.1.49). Catalysed by O-acetylhomoserine (thiol)-lyase: H9Q76_03300, H9Q76_03830, H9Q76_04000.
* L-Homoserine => O-Acetyl-L-homoserine. Acetyl-CoA + L-Homoserine <=> CoA + O-Acetyl-L-homoserine (R01776, EC 2.3.1.31). Catalysed by homoserine O-succinyltransferase/O-acetyltransferase: metA.
* O-Acetyl-L-homoserine => L-Homocysteine. O-Acetyl-L-homoserine + Hydrogen sulfide <=> L-Homocysteine + Acetate (R01287, EC 2.5.1.49). Catalysed by O-acetylhomoserine (thiol)-lyase: H9Q76_03300, H9Q76_03830, H9Q76_04000.
* O-Acetyl-L-homoserine => L-Homocysteine. O-Acetyl-L-homoserine + Thiosulfate + Thioredoxin + H+ <=> L-Homocysteine + Sulfite + Thioredoxin disulfide + Acetate (R02026). Catalysed by O-acetylhomoserine (thiol)-lyase: H9Q76_03300, H9Q76_03830, H9Q76_04000.
* 2-Oxobutanoate <=> (S)-2-Aminobutanoate. (S)-2-Aminobutanoate + 2-Oxoglutarate <=> 2-Oxobutanoate + L-Glutamate (R10991, EC 2.6.1.42). Catalysed by branched-chain amino acid aminotransferase: H9Q76_02390.
* L-Cysteine <=> Pyruvate. L-Cysteine + H2O <=> Hydrogen sulfide + Pyruvate + Ammonia (R00782, EC 4.4.1.13). Catalysed by cysteine-S-conjugate beta-lyase: H9Q76_05805.
* 3-Sulfino-L-alanine => 3-Sulfinylpyruvate. 3-Sulfino-L-alanine + 2-Oxoglutarate <=> 3-Sulfinylpyruvate + L-Glutamate (R02619, EC 2.6.1.1). Catalysed by aspartate aminotransferase: H9Q76_00125.
* Mercaptopyruvate => 3-Mercaptolactate. 3-Mercaptolactate + NAD+ <=> Mercaptopyruvate + NADH + H+ (R03104, EC 1.1.1.27). Catalysed by L-lactate dehydrogenase: H9Q76_10950.
* L-Cysteine <=> Mercaptopyruvate. L-Cysteine + 2-Oxoglutarate <=> Mercaptopyruvate + Glutamate (R00896, EC 2.6.1.1). Catalysed by aspartate aminotransferase: H9Q76_00125.
* L-Cysteate <=> 3-Sulfopyruvate. L-Cysteate + 2-Oxoglutarate <=> 3-Sulfopyruvate + L-Glutamate (R02433, EC 2.6.1.1). Catalysed by aspartate aminotransferase: H9Q76_00125.
* L-Cystine => Thiocysteine. L-Cystine + H2O <=> Pyruvate + Ammonia + Thiocysteine (R02408, EC 4.4.1.13). Catalysed by cysteine-S-conjugate beta-lyase: H9Q76_05805.
* L-Serine => Dehydroalanine. L-Serine <=> Dehydroalanine + H2O (R00590, EC 4.3.1.17). Catalysed by L-serine dehydratase: sdaAB (H9Q76_02440), sdaAA (H9Q76_02445).
* O-Phospho-L-serine <=> 3-Phosphonooxypyruvate. O-Phospho-L-serine + 2-Oxoglutarate <=> 3-Phosphonooxypyruvate + L-Glutamate (R04173, EC 2.6.1.52). Catalysed by phosphoserine aminotransferase: serC (H9Q76_05600).
* 3-Phosphonooxypyruvate <=> 3-Phospho-D-glycerate. 3-Phospho-D-glycerate + NAD+ <=> 3-Phosphonooxypyruvate + NADH + H+ (R01513, EC 1.1.1.95). Catalysed by D-3-phosphoglycerate dehydrogenase / 2-oxoglutarate reductase: H9Q76_05605.
* O-Phospho-L-serine => L-Cysteine. O-Phospho-L-serine + Hydrogen sulfide <=> L-Cysteine + Orthophosphate (R07274, EC 2.5.1.47). Catalysed by cysteine synthase: cysK.

This pathway is Cysteine and methionine metabolism - Wujia chipingensis.
KEGG pathway wcp00270
Class: Metabolism > Amino acid metabolism

## Modules complete in this genome
* Cysteine biosynthesis, serine => cysteine (M00021)
